A KEGG organism pathway
Organism: Brassica rapa (field mustard) (Eukaryotes > Plants > Eudicots > Mustard family)
Derived from the reference map by orthology, which does not show that the pathway is active here.

Reaction sequence 1
1) Naringenin => Dihydrokaempferol. Naringenin + 2-Oxoglutarate + Oxygen <=> Dihydrokaempferol + Succinate + CO2 (R02444, EC 1.14.11.9). Catalysed by naringenin 3-dioxygenase: 103841041.
2) Dihydrokaempferol => cis-3,4-Leucopelargonidin. cis-3,4-Leucopelargonidin + NADP+ <=> Dihydrokaempferol + NADPH + H+ (R03123, EC 1.1.1.219). Catalysed by bifunctional dihydroflavonol 4-reductase/flavanone 4-reductase: LOC103839279 (103839279).
3) cis-3,4-Leucopelargonidin => Pelargonidin. cis-3,4-Leucopelargonidin + 2-Oxoglutarate + Oxygen <=> Pelargonidin + Succinate + CO2 + 2 H2O (R04276, EC 1.14.20.4). Catalysed by anthocyanidin synthase: 103860424, 103861341.

Reaction sequence 2
1) p-Coumaroyl-CoA => Isoliquiritigenin. p-Coumaroyl-CoA + 3 Malonyl-CoA + NADPH + H+ <=> Isoliquiritigenin + 4 CoA + 3 CO2 + NADP+ + H2O (R06568, EC 2.3.1.170). Catalysed by chalcone synthase: 103846527, 103854548, 103856040, 103850907, 103836793.
2) Isoliquiritigenin <=> Liquiritigenin (R06556, EC 5.5.1.6). Catalysed by chalcone isomerase: 103841428, 103841431, 103830010, 103846880.

Further reactions
- Naringenin => Eriodictyol. Naringenin + [Reduced NADPH---hemoprotein reductase] + Oxygen <=> Eriodictyol + [Oxidized NADPH---hemoprotein reductase] + H2O (R02442, EC 1.14.14.82). Catalysed by flavonoid 3'-monooxygenase: 103847118.
- Eriodictyol => Taxifolin. Eriodictyol + 2-Oxoglutarate + Oxygen <=> Taxifolin + Succinate + CO2 (R03640, EC 1.14.11.9). Catalysed by naringenin 3-dioxygenase: 103841041.
- Taxifolin => Quercetin. Taxifolin + 2-Oxoglutarate + Oxygen <=> Quercetin + Succinate + CO2 + H2O (R02160, EC 1.14.20.6). Catalysed by flavonol synthase: 103855057, 103837496, 103873769, 103873770, 103873165, 103855056, 103847177.
- Taxifolin => Leucocyanidin. Leucocyanidin + NADP+ <=> Taxifolin + NADPH + H+ (R03636, EC 1.1.1.219). Catalysed by bifunctional dihydroflavonol 4-reductase/flavanone 4-reductase: LOC103839279.
- Leucocyanidin => Cyanidin. Cyanidin + Succinate + CO2 + 2 H2O <=> Leucocyanidin + 2-Oxoglutarate + Oxygen + H+ (R05036, EC 1.14.20.4). Catalysed by anthocyanidin synthase: 103860424, 103861341.
- Cyanidin => (-)-Epicatechin. (-)-Epicatechin + 2 NADP+ <=> Cyanidin + 2 NADPH + H+ (R06542, EC 1.3.1.77). Catalysed by anthocyanidin reductase: 103838541, 103831042.
- Leucocyanidin => Taxifolin. Leucocyanidin + 2-Oxoglutarate + Oxygen <=> Taxifolin + Succinate + CO2 + H2O (R05723, EC 1.14.20.4). Catalysed by anthocyanidin synthase: 103860424, 103861341.
- Dihydromyricetin => Leucodelphinidin. Leucodelphinidin + NADP+ <=> Dihydromyricetin + NADPH + H+ (R05038, EC 1.1.1.219). Catalysed by bifunctional dihydroflavonol 4-reductase/flavanone 4-reductase: LOC103839279.
- Leucodelphinidin => Delphinidin. Delphinidin + Succinate + CO2 + 2 H2O <=> Leucodelphinidin + 2-Oxoglutarate + Oxygen + H+ (R05037, EC 1.14.20.4). Catalysed by anthocyanidin synthase: 103860424, 103861341.
- Delphinidin => (-)-Epigallocatechin. (-)-Epigallocatechin + 2 NADP+ <=> Delphinidin + 2 NADPH + H+ (R06543, EC 1.3.1.77). Catalysed by anthocyanidin reductase: 103838541, 103831042.
- Dihydromyricetin => Myricetin. Dihydromyricetin + 2-Oxoglutarate + Oxygen <=> Myricetin + Succinate + CO2 + H2O (R06539, EC 1.14.20.6). Catalysed by flavonol synthase: 103855057, 103837496, 103873769, 103873770, 103873165, 103855056, 103847177.
- Eriodictyol => Luteoforol. Luteoforol + NADP+ <=> Eriodictyol + NADPH + H+ (R04901, EC 1.1.1.234). Catalysed by bifunctional dihydroflavonol 4-reductase/flavanone 4-reductase: LOC103839279.
- Pentahydroxyflavanone => Dihydromyricetin. Pentahydroxyflavanone + 2-Oxoglutarate + Oxygen <=> Dihydromyricetin + Succinate + CO2 (R05039, EC 1.14.11.9). Catalysed by naringenin 3-dioxygenase: 103841041.
- Apigenin => Luteolin. Apigenin + [Reduced NADPH---hemoprotein reductase] + Oxygen <=> Luteolin + [Oxidized NADPH---hemoprotein reductase] + H2O (R06537, EC 1.14.14.82). Catalysed by flavonoid 3'-monooxygenase: 103847118.
- Naringenin => Apiforol. Naringenin + NADPH + H+ <=> Apiforol + NADP+ (R06610, EC 1.1.1.234). Catalysed by bifunctional dihydroflavonol 4-reductase/flavanone 4-reductase: LOC103839279.
- Dihydrokaempferol => Taxifolin. Dihydrokaempferol + [Reduced NADPH---hemoprotein reductase] + Oxygen <=> Taxifolin + [Oxidized NADPH---hemoprotein reductase] + H2O (R03124, EC 1.14.14.82). Catalysed by flavonoid 3'-monooxygenase: 103847118.
- Dihydrokaempferol => Kaempferol. Dihydrokaempferol + 2-Oxoglutarate + Oxygen <=> Kaempferol + Succinate + CO2 + H2O (R03126, EC 1.14.20.6). Catalysed by flavonol synthase: 103855057, 103837496, 103873769, 103873770, 103873165, 103855056, 103847177.
- Kaempferol => Quercetin. Kaempferol + [Reduced NADPH---hemoprotein reductase] + Oxygen <=> Quercetin + [Oxidized NADPH---hemoprotein reductase] + H2O (R06538, EC 1.14.14.82). Catalysed by flavonoid 3'-monooxygenase: 103847118.
- cis-3,4-Leucopelargonidin => Dihydrokaempferol. cis-3,4-Leucopelargonidin + 2-Oxoglutarate + Oxygen <=> Dihydrokaempferol + Succinate + CO2 + H2O (R06540, EC 1.14.20.4). Catalysed by anthocyanidin synthase: 103860424, 103861341.
- Pelargonidin => (-)-Epiafzelechin. (-)-Epiafzelechin + 2 NADP+ <=> Pelargonidin + 2 NADPH + H+ (R06541, EC 1.3.1.77). Catalysed by anthocyanidin reductase: 103838541, 103831042.
- p-Coumaroyl-CoA => Naringenin chalcone. p-Coumaroyl-CoA + 3 Malonyl-CoA <=> Naringenin chalcone + 4 CoA + 3 CO2 (R01613, EC 2.3.1.74). Catalysed by chalcone synthase: 103846527, 103854548, 103856040, 103850907, 103836793.
- Naringenin chalcone => Naringenin. Naringenin <=> Naringenin chalcone (R02446, EC 5.5.1.6). Catalysed by chalcone isomerase: 103841428, 103841431, 103830010, 103846880.
- p-Coumaroyl-CoA => 4-Coumaroylshikimate. p-Coumaroyl-CoA + Shikimate <=> CoA + 4-Coumaroylshikimate (R02416, EC 2.3.1.133). Catalysed by shikimate O-hydroxycinnamoyltransferase: 103828167, 103837935, 103856729, 103856727, 103870149, 103874054.
- 4-Coumaroylshikimate => 5-O-Caffeoylshikimic acid. 4-Coumaroylshikimate + [Reduced NADPH---hemoprotein reductase] + Oxygen <=> 5-O-Caffeoylshikimic acid + [Oxidized NADPH---hemoprotein reductase] + H2O (R06582, EC 1.14.14.96). Catalysed by 5-O-(4-coumaroyl)-D-quinate 3'-monooxygenase: 103857960, 103866522, 103865848.
- 5-O-Caffeoylshikimic acid => Caffeoyl-CoA. 5-O-Caffeoylshikimic acid + CoA <=> Caffeoyl-CoA + Shikimate (R07433, EC 2.3.1.133). Catalysed by shikimate O-hydroxycinnamoyltransferase: 103828167, 103837935, 103856729, 103856727, 103870149, 103874054.
- Caffeoyl-CoA => Feruloyl-CoA. S-Adenosyl-L-methionine + Caffeoyl-CoA <=> S-Adenosyl-L-homocysteine + Feruloyl-CoA (R01942, EC 2.1.1.104). Catalysed by caffeoyl-CoA O-methyltransferase: 103829136, 103831219, 103862317, 103865968, 103852437, 103835436, 103833446, 103834443, 103852438.
- Feruloyl-CoA => Homoeriodictyol chalcone. Feruloyl-CoA + 3 Malonyl-CoA <=> Homoeriodictyol chalcone + 4 CoA + 3 CO2 (R07989, EC 2.3.1.74). Catalysed by chalcone synthase: 103846527, 103854548, 103856040, 103850907, 103836793.
- Caffeoyl-CoA => Eriodictyol chalcone. Caffeoyl-CoA + 3 Malonyl-CoA <=> Eriodictyol chalcone + 4 CoA + 3 CO2 (R07988, EC 2.3.1.74). Catalysed by chalcone synthase: 103846527, 103854548, 103856040, 103850907, 103836793.
- p-Coumaroyl-CoA => p-Coumaroyl quinic acid. p-Coumaroyl-CoA + Quinate <=> CoA + p-Coumaroyl quinic acid (R07432, EC 2.3.1.133). Catalysed by shikimate O-hydroxycinnamoyltransferase: 103828167, 103837935, 103856729, 103856727, 103870149, 103874054.
- p-Coumaroyl quinic acid => Chlorogenate. p-Coumaroyl quinic acid + [Reduced NADPH---hemoprotein reductase] + Oxygen <=> Chlorogenate + [Oxidized NADPH---hemoprotein reductase] + H2O (R04342, EC 1.14.14.96). Catalysed by 5-O-(4-coumaroyl)-D-quinate 3'-monooxygenase: 103857960, 103866522, 103865848.
- Chlorogenate => Caffeoyl-CoA. Caffeoyl-CoA + Quinate <=> CoA + Chlorogenate (R01945, EC 2.3.1.133). Catalysed by shikimate O-hydroxycinnamoyltransferase: 103828167, 103837935, 103856729, 103856727, 103870149, 103874054.
- Dihydro-4-coumaroyl-CoA => Phloretin. Dihydro-4-coumaroyl-CoA + 3 Malonyl-CoA <=> Phloretin + 4 CoA + 3 CO2 (R12117, EC 2.3.1.74). Catalysed by chalcone synthase: 103846527, 103854548, 103856040, 103850907, 103836793.
- Butein <=> Butin (R07995, EC 5.5.1.6). Catalysed by chalcone isomerase: 103841428, 103841431, 103830010, 103846880.
- Butin => Fustin. Butin + 2-Oxoglutarate + Oxygen <=> Fustin + Succinate + CO2 (R07997, EC 1.14.11.9). Catalysed by naringenin 3-dioxygenase: 103841041.
- Fustin => Fisetinidol-4beta-ol. Fisetinidol-4beta-ol + NADP+ <=> Fustin + NADPH + H+ (R07999, EC 1.1.1.219). Catalysed by bifunctional dihydroflavonol 4-reductase/flavanone 4-reductase: LOC103839279.
- Liquiritigenin => Garbanzol. Liquiritigenin + 2-Oxoglutarate + Oxygen <=> Garbanzol + Succinate + CO2 (R07996, EC 1.14.11.9). Catalysed by naringenin 3-dioxygenase: 103841041.
- Garbanzol => 5-Deoxyleucopelargonidin. 5-Deoxyleucopelargonidin + NADP+ <=> Garbanzol + NADPH + H+ (R07998, EC 1.1.1.219). Catalysed by bifunctional dihydroflavonol 4-reductase/flavanone 4-reductase: LOC103839279.
- Garbanzol => Fustin. Garbanzol + [Reduced NADPH---hemoprotein reductase] + Oxygen <=> Fustin + [Oxidized NADPH---hemoprotein reductase] + H2O (R08032, EC 1.14.14.82). Catalysed by flavonoid 3'-monooxygenase: 103847118.
- Liquiritigenin => Butin. Liquiritigenin + [Reduced NADPH---hemoprotein reductase] + Oxygen <=> Butin + [Oxidized NADPH---hemoprotein reductase] + H2O (R08002, EC 1.14.14.82). Catalysed by flavonoid 3'-monooxygenase: 103847118.
- Cinnamoyl-CoA => Pinocembrin chalcone. Cinnamoyl-CoA + 3 Malonyl-CoA <=> Pinocembrin chalcone + 4 CoA + 3 CO2 (R07987, EC 2.3.1.74). Catalysed by chalcone synthase: 103846527, 103854548, 103856040, 103850907, 103836793.
- Pinocembrin chalcone <=> Pinocembrin (R07990, EC 5.5.1.6). Catalysed by chalcone isomerase: 103841428, 103841431, 103830010, 103846880.
- Pinocembrin => Pinobanksin. Pinocembrin + 2-Oxoglutarate + Oxygen <=> Pinobanksin + Succinate + CO2 (R07993, EC 1.14.11.9). Catalysed by naringenin 3-dioxygenase: 103841041.
- Pinobanksin => Galangin. Pinobanksin + 2-Oxoglutarate + Oxygen <=> Galangin + Succinate + CO2 + H2O (R08082, EC 1.14.20.6). Catalysed by flavonol synthase: 103855057, 103837496, 103873769, 103873770, 103873165, 103855056, 103847177.
- Cinnamoyl-CoA => p-Coumaroyl-CoA. Cinnamoyl-CoA + [Reduced NADPH---hemoprotein reductase] + Oxygen <=> p-Coumaroyl-CoA + [Oxidized NADPH---hemoprotein reductase] + H2O (R08815, EC 1.14.14.91). Catalysed by trans-cinnamate 4-monooxygenase: 103867954, 103857322, 103857323, 103865042, 103865043.

This pathway is Flavonoid biosynthesis - Brassica rapa (field mustard).
KEGG pathway brp00941
Class: Metabolism > Biosynthesis of other secondary metabolites

Modules complete in this genome
- Flavanone biosynthesis, phenylalanine => naringenin (M00137)
- Flavonoid biosynthesis, naringenin => pelargonidin (M00138)
